Glycine biosynthesis in Aliidiomarina sanyensis

Class: Amino-acid biosynthesis. Proteins placed by automatic annotation (unreviewed entries).

Sub-pathway: glycine from L-serine
Step 1 of 1: glycine hydroxymethyltransferase (EC 2.1.2.1). Genes: glyA (CWE11_05040, A0A432WNJ8)
  (6R)-5,10-methylene-5,6,7,8-tetrahydrofolate + glycine + H2O = (6S)-5,6,7,8-tetrahydrofolate + L-serine [RHEA:15481]
